# Arginine biosynthesis - Pigmentiphaga sp. H8
KEGG pathway pig00220
Organism: Pigmentiphaga sp. H8 (Prokaryotes > Bacteria > Betaproteobacteria > Pigmentiphaga)
Derived from the reference map by orthology, which does not show that the pathway is active here.
Class: Metabolism > Amino acid metabolism

## Ornithine-ammonia cycle (module M00978, complete in this genome)
1) Ammonia => L-Glutamine. ATP + L-Glutamate + Ammonia <=> ADP + Orthophosphate + L-Glutamine (R00253, EC 6.3.1.2). Catalysed by glutamine synthetase: EGT29_09150.
2) L-Glutamine => Carbamoyl phosphate. 2 ATP + L-Glutamine + HCO3- + H2O <=> 2 ADP + Orthophosphate + L-Glutamate + Carbamoyl phosphate (R00575, EC 6.3.5.5). Catalysed by carbamoyl-phosphate synthase large subunit: EGT29_19005; carbamoyl-phosphate synthase small subunit: EGT29_19010.
3) Carbamoyl phosphate => L-Citrulline. Carbamoyl phosphate + L-Ornithine <=> Orthophosphate + L-Citrulline (R01398, EC 2.1.3.3). Catalysed by ornithine carbamoyltransferase: argF (EGT29_18520).
4) L-Citrulline => N-(L-Arginino)succinate. ATP + L-Citrulline + L-Aspartate <=> AMP + Diphosphate + N-(L-Arginino)succinate (R01954, EC 6.3.4.5). Catalysed by argininosuccinate synthase: EGT29_18525.
5) N-(L-Arginino)succinate => L-Arginine. N-(L-Arginino)succinate <=> Fumarate + L-Arginine (R01086, EC 4.3.2.1). Catalysed by argininosuccinate lyase: argH (EGT29_07870), argH (EGT29_12555), argH (EGT29_23280), argH (EGT29_26595).
6) L-Arginine => CO2 + Ammonia. L-Arginine + 2 H2O <=> L-Ornithine + CO2 + 2 Ammonia (R13308, EC 3.5.3.27). Catalysed by arginine dihydrolase: EGT29_14185.

## Ornithine biosynthesis, glutamate => ornithine (module M00028, complete in this genome)
1) L-Glutamate => N-Acetyl-L-glutamate. Acetyl-CoA + L-Glutamate <=> CoA + N-Acetyl-L-glutamate (R00259, EC 2.3.1.1). Catalysed by glutamate N-acetyltransferase / amino-acid N-acetyltransferase: argJ (EGT29_04550); amino-acid N-acetyltransferase: EGT29_16525.
2) N-Acetyl-L-glutamate => N-Acetyl-L-glutamate 5-phosphate. ATP + N-Acetyl-L-glutamate <=> ADP + N-Acetyl-L-glutamate 5-phosphate (R02649, EC 2.7.2.8). Catalysed by acetylglutamate kinase: argB (EGT29_25180).
3) N-Acetyl-L-glutamate 5-phosphate => N-Acetyl-L-glutamate 5-semialdehyde. N-Acetyl-L-glutamate 5-semialdehyde + Orthophosphate + NADP+ <=> N-Acetyl-L-glutamate 5-phosphate + NADPH + H+ (R03443, EC 1.2.1.38). Catalysed by N-acetyl-gamma-glutamyl-phosphate reductase: EGT29_22685.
4) N-Acetyl-L-glutamate 5-semialdehyde => N-Acetylornithine. N-Acetylornithine + 2-Oxoglutarate <=> N-Acetyl-L-glutamate 5-semialdehyde + L-Glutamate (R02283, EC 2.6.1.11). Catalysed by acetylornithine/N-succinyldiaminopimelate aminotransferase: EGT29_07215.
5) N-Acetylornithine <=> L-Ornithine. N-Acetylornithine + L-Glutamate <=> L-Ornithine + N-Acetyl-L-glutamate (R02282, EC 2.3.1.35). Catalysed by glutamate N-acetyltransferase / amino-acid N-acetyltransferase: argJ.

## Further reactions
  L-Glutamate <=> Ammonia. L-Glutamate + NADP+ + H2O <=> 2-Oxoglutarate + Ammonia + NADPH + H+ (R00248, EC 1.4.1.4). Catalysed by glutamate dehydrogenase (NADP+): EGT29_19530.
  L-Glutamine => Ammonia. L-Glutamine + H2O <=> L-Glutamate + Ammonia (R00256, EC 6.3.5.5). Catalysed by carbamoyl-phosphate synthase large subunit: EGT29_19005; carbamoyl-phosphate synthase small subunit: EGT29_19010.
  2-Oxoglutarate => L-Glutamate. L-Alanine + 2-Oxoglutarate <=> Pyruvate + L-Glutamate (R00258, EC 2.6.1.2). Catalysed by alanine-synthesizing transaminase: EGT29_12595.

## Modules complete in this genome
  Ornithine biosynthesis, glutamate => ornithine (M00028)
  Arginine biosynthesis, ornithine => arginine (M00844)
  Ornithine-ammonia cycle (M00978)
